MapMan bin: Carbohydrate metabolism > fermentation > acetic acid biosynthesis > alcohol dehydrogenase (ADH)
Species: Amborella trichopoda
Database: MapMan bin assignment (PLAZA 5.0)
Identifier: 3.11.1.2
Parent bin: Carbohydrate metabolism > fermentation > acetic acid biosynthesis

Genes assigned to this bin (2):
- ATR1136G118
- ATR1136G144
